Pathway: Carbon fixation pathways in prokaryotes - Candidatus Bandiella numerosa
KEGG pathway bnu00720
Organism: Candidatus Bandiella numerosa (Prokaryotes > Bacteria > Alphaproteobacteria > Bandiella)
Genes are placed on KEGG's reference pathway by orthology. The organism may not use every step.
Class: Metabolism > Energy metabolism

Carbon fixation is an important pathway for autotrophs living in various environments. Plants and cyanobacteria fix CO2 as organic compounds using solar energy mainly by the reductive pentose phosphate cycle (also called Calvin cycle, Calvin-Benson cycle, or Calvin-Benson-Bassham cycle). There are, at least, five additional carbon fixation pathways known to exist in autotrophic bacteria and archaea, which differ in reducing compounds, energy source, and oxygen sensitivity of enzymes. (i) The reductive citric acid cycle (Arnon-Buchanan cycle) is found in microaerophiles and anaerobes, such as green sulfur bacteria. In one complete turn of this cycle, four molecules of CO2 are fixed by the enzymes that are sensitive to oxygen, resulting in the production of one molecule of oxaloacetate, which is itself an intermediate of the cycle. (ii) The reductive acetyl-CoA pathway (Wood-Ljungdahl pathway) is found in strictly anaerobic bacteria and archaea (Proteobacteria, Planctomycetes, Spirochaetes, and Euryarchaeota), some of which are methane-forming. A bifunctional enzyme, carbon monoxide dehydrogenase/acetyl-CoA synthase, catalyzes the reactions from CO2 to CO and from CO2 to a methyl group, and then to generate acetyl-CoA. (iii) The 3-hydroxypropionate bicycle is found in some green non-sulphur bacteria of the family Chloroflexaceae. In one complete turn of this bicycle, three molecules of bicarbonate are converted into one molecule of pyruvate. In addition, this bicycle provides the secondary benefit of useful intermediates for biosynthesis: acetyl-CoA, glyoxylate, and succinyl-CoA. (iv) The hydroxypropionate-hydroxybutyrate cycle is found in aerobic Crenarchaeota, Acidianus, Metallosphaera, and Sulfolobales. Some of the intermediates and the carboxylation reactions are the same as in the 3-hydroxypropionate bicycle. One complete turn of this cycle generates two molecules of acetyl-CoA, one of which is reutilized in the the cycle and the other is removed for cell material biosynthesis. (v) The dicarboxylate-hydroxybutyrate cycle was named after its intermediates: succinate (a kind of dicarboxylate) and hydroxybutyrate. This cycle has been found only in Ignicoccus hospitals, a strictly anaerobic hyperthermophilic archaea. Recent genome study suggests that this cycle may exist in Desulfurococcales (to which Ignicoccus belongs) and Thermoproteales (a taxon close to the origin of archaea). The first half of the cycle, from acetyl-CoA to succinate-CoA, corresponds to the reductive citric acid cycle and the latter half of the cycle, from succinate-CoA to two molecules of acetyl-CoA, corresponds to the hydroxypropionate-hydroxybutyrate cycle.

Reductive citrate cycle (Arnon-Buchanan cycle) (module M00173, partly present):
1) Acetyl-CoA => Pyruvate. Reaction R01196 or R10866. No gene is listed for this step.
2) Pyruvate => Phosphoenolpyruvate. ATP + Pyruvate + Orthophosphate <=> AMP + Phosphoenolpyruvate + Diphosphate (R00206, EC 2.7.9.1). Catalysed by pyruvate, orthophosphate dikinase: ppdK (N3Z17_00850).
3) Phosphoenolpyruvate => Oxaloacetate. Reaction R00345. No gene is listed for this step.
4) Oxaloacetate => (S)-Malate. (S)-Malate + NAD+ <=> Oxaloacetate + NADH + H+ (R00342, EC 1.1.1.37). Catalysed by malate dehydrogenase: mdh (N3Z17_00645).
5) (S)-Malate <=> Fumarate. (S)-Malate <=> Fumarate + H2O (R01082, EC 4.2.1.2). Catalysed by fumarate hydratase, class II: fumC (N3Z17_05320).
6) Fumarate <=> Succinate. Quinone + Succinate <=> Hydroquinone + Fumarate (R02164, EC 1.3.5.1). Catalysed by succinate dehydrogenase flavoprotein subunit: sdhA (N3Z17_02555); succinate dehydrogenase iron-sulfur subunit: N3Z17_01815; succinate dehydrogenase cytochrome b subunit: sdhC (N3Z17_02545); succinate dehydrogenase membrane anchor subunit: sdhD (N3Z17_02550).
7) Succinate => Succinyl-CoA. ATP + Succinate + CoA <=> ADP + Orthophosphate + Succinyl-CoA (R00405, EC 6.2.1.5). Catalysed by succinyl-CoA synthetase alpha subunit: sucD (N3Z17_02445); succinyl-CoA synthetase beta subunit: sucC (N3Z17_02450).
8) Succinyl-CoA => 2-Oxoglutarate. Reaction R01197. No gene is listed for this step.
9) 2-Oxoglutarate => Isocitrate. Isocitrate + NADP+ <=> 2-Oxoglutarate + CO2 + NADPH + H+ (R00267, EC 1.1.1.42). Catalysed by isocitrate dehydrogenase: N3Z17_00865.
10) Isocitrate => cis-Aconitate. Isocitrate <=> cis-Aconitate + H2O (R01900, EC 4.2.1.3). Catalysed by aconitate hydratase: acnA (N3Z17_01370).
11) cis-Aconitate => Citrate. Citrate <=> cis-Aconitate + H2O (R01325, EC 4.2.1.3). Catalysed by aconitate hydratase: acnA.
12) Citrate => (3S)-Citryl-CoA. Reaction R01322. No gene is listed for this step.
13) (3S)-Citryl-CoA => Oxaloacetate + Acetyl-CoA. Reaction R00354. No gene is listed for this step.

Further reactions:
- 10-Formyltetrahydrofolate => 5,10-Methenyltetrahydrofolate. 5,10-Methenyltetrahydrofolate + H2O <=> 10-Formyltetrahydrofolate + H+ (R01655, EC 3.5.4.9). Catalysed by methylenetetrahydrofolate dehydrogenase (NADP+) / methenyltetrahydrofolate cyclohydrolase: N3Z17_01180.
- 5,10-Methenyltetrahydrofolate => 5,10-Methylenetetrahydrofolate. 5,10-Methylenetetrahydrofolate + NADP+ <=> 5,10-Methenyltetrahydrofolate + NADPH (R01220, EC 1.5.1.5). Catalysed by methylenetetrahydrofolate dehydrogenase (NADP+) / methenyltetrahydrofolate cyclohydrolase: N3Z17_01180.
